Organism: Enterococcus sulfureus ATCC 49903. Proteins placed by automatic annotation (unreviewed entries).

Member: UTP--glucose-1-phosphate uridylyltransferase (EC 2.7.7.9). Genes: I573_01869 (S0NRM8), I573_00231 (S0PA74)
  alpha-D-glucose 1-phosphate + UTP + H(+) = UDP-alpha-D-glucose + diphosphate [RHEA:19889]

Pathway: nucleotide-sugar metabolism (carbohydrate metabolism) in Enterococcus sulfureus ATCC 49903.
